EMBL GEMs Neptunomonas antarctica S3 22: Pentose phosphate pathway
Organism: Neptunomonas antarctica S3 22
13 reactions and 10 genes.
The model file names no subsystems; reactions are grouped by the subsystem or pathway that their identifiers have in BiGG, VMH, KEGG or MetaCyc, so a group may be only a fragment of its pathway.

- D-Glucose 6-phosphate + NADP+ <=> 6-phospho-D-glucono-1,5-lactone + H+ + NADPH in the cytosol. Glucose 6-phosphate dehydrogenase (EC 1.1.1.49), encoded by WP_054342049.1.
- 6-phospho-D-glucono-1,5-lactone + H2O => 6-Phospho-D-gluconate + H+ in the cytosol. 6-phosphogluconolactonase (EC 3.1.1.31), encoded by WP_082400248.1.
- 6-Phospho-D-gluconate => 2-Dehydro-3-deoxy-D-gluconate 6-phosphate + H2O in the cytosol. 6-phosphogluconate dehydratase (EC 4.2.1.12), encoded by WP_054342054.1.
- 2-Dehydro-3-deoxy-D-gluconate 6-phosphate => Glyceraldehyde 3-phosphate + Pyruvate in the cytosol. 2-dehydro-3-deoxy-phosphogluconate aldolase (EC 4.1.2.55), encoded by WP_054342051.1.
- Glyceraldehyde 3-phosphate + Sedoheptulose 7-phosphate <=> D-Erythrose 4-phosphate + D-Fructose 6-phosphate in the cytosol. Transaldolase (EC 2.2.1.2), encoded by WP_054339953.1.
- Sedoheptulose 1,7-bisphosphate <=> Dihydroxyacetone phosphate + D-Erythrose 4-phosphate in the cytosol. Sedoheptulose 1,7-bisphosphate D-glyceraldehyde-3-phosphate-lyase (EC 4.1.2.13), no gene assigned.
- D-Erythrose 4-phosphate + D-Xylulose 5-phosphate <=> D-Fructose 6-phosphate + Glyceraldehyde 3-phosphate in the cytosol. Transketolase (EC 2.2.1.1), encoded by WP_054342659.1.
- Alpha-D-Ribose 5-phosphate + D-Xylulose 5-phosphate <=> Glyceraldehyde 3-phosphate + Sedoheptulose 7-phosphate in the cytosol. Transketolase (EC 2.2.1.1), encoded by WP_054342659.1.
- ATP + Sedoheptulose 7-phosphate => ADP + H+ + Sedoheptulose 1,7-bisphosphate in the cytosol. Phosphofructokinase (s7p) (EC 2.7.1.11), encoded by WP_054341894.1.
- D-Glucose 6-phosphate <=> Beta D glucose 6 phosphate in the cytosol. Glucose 6 phosphate isomerase (EC 5.3.1.9), encoded by WP_054342058.1.
- NADP+ + Beta D glucose 6 phosphate => 6-phospho-D-glucono-1,5-lactone + H+ + NADPH in the cytosol. Beta-D-Glucose-6-phosphate NADP+ 1-oxoreductase (EC 1.1.1.49), encoded by WP_054342049.1.
- Alpha-D-Ribose 5-phosphate <=> D-Ribulose 5-phosphate in the cytosol. Ribose-5-phosphate isomerase (EC 5.3.1.6), encoded by WP_054340461.1.
- D-Ribulose 5-phosphate <=> D-Xylulose 5-phosphate in the cytosol. Ribulose 5-phosphate 3-epimerase (EC 5.1.3.1), encoded by WP_054343305.1.

Genes: WP_054342051.1, WP_054342054.1, WP_054342049.1, WP_054342058.1, WP_054341894.1, WP_082400248.1, WP_054343305.1, WP_054340461.1, WP_054339953.1, WP_054342659.1